L-proline degradation into L-glutamate in Blastochloris sulfoviridis

Class: Amino-acid degradation. Proteins placed by automatic annotation (unreviewed entries).

Sub-pathway: L-glutamate from L-proline
Step 2 of 2: L-glutamate gamma-semialdehyde dehydrogenase (EC 1.2.1.88); proline dehydrogenase (EC 1.5.5.2). Genes: putA (F1193_15730, A0A5M6HK69)
  L-glutamate 5-semialdehyde + NAD(+) + H2O = L-glutamate + NADH + 2 H(+) [RHEA:30235]
  L-proline + a quinone = (S)-1-pyrroline-5-carboxylate + a quinol + H(+) [RHEA:23784]
